A KEGG organism pathway
Organism: Burkholderia dolosa (Prokaryotes > Bacteria > Betaproteobacteria > Burkholderia)
Genes are placed on KEGG's reference pathway by orthology. The organism may not use every step.

[Reaction sequence 1 (genes listed for only part of it)]
1) L-Leucine <=> 4-Methyl-2-oxopentanoate. L-Leucine + 2-Oxoglutarate <=> 4-Methyl-2-oxopentanoate + L-Glutamate (R01090, EC 2.6.1.42). Catalysed by branched-chain amino acid aminotransferase: ilvE (AK34_459).
2) 4-Methyl-2-oxopentanoate + Enzyme N6-(lipoyl)lysine => [Dihydrolipoyllysine-residue (2-methylpropanoyl)transferase] S-(3-methylbutanoyl)dihydrolipoyllysine. Reaction R07601 then R07602. No gene is listed for this step.
3) [Dihydrolipoyllysine-residue (2-methylpropanoyl)transferase] S-(3-methylbutanoyl)dihydrolipoyllysine => 3-Methylbutanoyl-CoA + Enzyme N6-(dihydrolipoyl)lysine. Reaction R04097. No gene is listed for this step.
4) Enzyme N6-(dihydrolipoyl)lysine => Enzyme N6-(lipoyl)lysine. Enzyme N6-(dihydrolipoyl)lysine + NAD+ <=> Enzyme N6-(lipoyl)lysine + NADH + H+ (R07618, EC 1.8.1.4). Catalysed by dihydrolipoyl dehydrogenase: lpdA (AK34_1660), lpdA (AK34_972).
5) From the product of step 3: 3-Methylbutanoyl-CoA => 3-Methylcrotonyl-CoA. 3-Methylbutanoyl-CoA + FAD <=> 3-Methylcrotonyl-CoA + FADH2 (R04095, EC 1.3.8.4, 1.3.8.7). Catalysed by acyl-CoA dehydrogenase: AK34_4160; isovaleryl-CoA dehydrogenase: AK34_3382.
6) 3-Methylcrotonyl-CoA => 3-Methylglutaconyl-CoA. ATP + 3-Methylcrotonyl-CoA + HCO3- <=> ADP + Orthophosphate + 3-Methylglutaconyl-CoA (R04138, EC 6.4.1.4). Catalysed by 3-methylcrotonyl-CoA carboxylase alpha subunit: AK34_3385; 3-methylcrotonyl-CoA carboxylase beta subunit: AK34_3383.
7) 3-Methylglutaconyl-CoA <=> (S)-3-Hydroxy-3-methylglutaryl-CoA. (S)-3-Hydroxy-3-methylglutaryl-CoA <=> 3-Methylglutaconyl-CoA + H2O (R02085, EC 4.2.1.18). Catalysed by methylglutaconyl-CoA hydratase: AK34_3384, AK34_3882.
8) (S)-3-Hydroxy-3-methylglutaryl-CoA => Acetoacetate. (S)-3-Hydroxy-3-methylglutaryl-CoA <=> Acetyl-CoA + Acetoacetate (R01360, EC 4.1.3.4). Catalysed by hydroxymethylglutaryl-CoA lyase: AK34_1413, AK34_148, AK34_4617.

[Further reactions]
- (S)-2-Methylbutanoyl-CoA => 2-Methylbut-2-enoyl-CoA. (S)-2-Methylbutanoyl-CoA + Acceptor <=> 2-Methylbut-2-enoyl-CoA + Reduced acceptor (R03172, EC 1.3.8.7). Catalysed by acyl-CoA dehydrogenase: AK34_4160.
- 2-Methylbut-2-enoyl-CoA => (2S,3S)-3-Hydroxy-2-methylbutanoyl-CoA. (2S,3S)-3-Hydroxy-2-methylbutanoyl-CoA <=> 2-Methylbut-2-enoyl-CoA + H2O (R04204, EC 4.2.1.17). Catalysed by enoyl-CoA hydratase: AK34_2603.
- 2-Methylacetoacetyl-CoA => Propanoyl-CoA + Acetyl-CoA. Propanoyl-CoA + Acetyl-CoA <=> CoA + 2-Methylacetoacetyl-CoA (R00927, EC 2.3.1.16). Catalysed by acetyl-CoA acyltransferase: AK34_1220, AK34_370.
- Acetyl-CoA <=> Acetoacetyl-CoA. 2 Acetyl-CoA <=> CoA + Acetoacetyl-CoA (R00238, EC 2.3.1.16, 2.3.1.9). Catalysed by acetyl-CoA C-acetyltransferase: AK34_1335, AK34_333, AK34_5292, AK34_5311; acetyl-CoA acyltransferase: AK34_1220, AK34_370.
- 2-Methylpropanoyl-CoA => 2-Methylprop-2-enoyl-CoA. 2-Methylpropanoyl-CoA + Acceptor <=> 2-Methylprop-2-enoyl-CoA + Reduced acceptor (R02661, EC 1.3.8.7). Catalysed by acyl-CoA dehydrogenase: AK34_4160.
- 2-Methylprop-2-enoyl-CoA => (S)-3-Hydroxyisobutyryl-CoA. 2-Methylprop-2-enoyl-CoA + H2O <=> (S)-3-Hydroxyisobutyryl-CoA (R04224, EC 4.2.1.17). Catalysed by enoyl-CoA hydratase: AK34_2603.
- (S)-3-Hydroxyisobutyrate <=> (S)-Methylmalonate semialdehyde. (S)-3-Hydroxyisobutyrate + NAD+ <=> (S)-Methylmalonate semialdehyde + NADH + H+ (R05066, EC 1.1.1.31). Catalysed by 3-hydroxyisobutyrate dehydrogenase: mmsB (AK34_3565).
- (S)-Methylmalonate semialdehyde => Methylmalonate. (S)-Methylmalonate semialdehyde + NAD+ + H2O <=> Methylmalonate + NADH + H+ (R03869, EC 1.2.1.3). Catalysed by aldehyde dehydrogenase (NAD+): AK34_4380, AK34_5724, AK34_666.
- 3-Methylcrotonyl-CoA <=> 3-Hydroxyisovaleryl-CoA. 3-Hydroxyisovaleryl-CoA <=> 3-Methylcrotonyl-CoA + H2O (R04137, EC 4.2.1.17). Catalysed by enoyl-CoA hydratase: AK34_2603.
- Acetoacetate <=> Acetoacetyl-CoA. Succinyl-CoA + Acetoacetate <=> Succinate + Acetoacetyl-CoA (R00410, EC 2.8.3.5). Catalysed by 3-oxoacid CoA-transferase subunit A: AK34_1703; 3-oxoacid CoA-transferase subunit B: AK34_1702.
- L-Valine <=> 3-Methyl-2-oxobutanoic acid. L-Valine + 2-Oxoglutarate <=> 3-Methyl-2-oxobutanoic acid + L-Glutamate (R01214, EC 2.6.1.42). Catalysed by branched-chain amino acid aminotransferase: ilvE.
- 2-Methyl-3-oxopropanoate => Propanoyl-CoA. 2-Methyl-3-oxopropanoate + CoA + NAD+ <=> Propanoyl-CoA + CO2 + NADH + H+ (R00922, EC 1.2.1.27). Catalysed by malonate-semialdehyde dehydrogenase (acetylating) / methylmalonate-semialdehyde dehydrogenase: mmsA (AK34_1740), mmsA (AK34_3564).
- L-Isoleucine <=> (S)-3-Methyl-2-oxopentanoic acid. L-Isoleucine + 2-Oxoglutarate <=> (S)-3-Methyl-2-oxopentanoic acid + L-Glutamate (R02199, EC 2.6.1.42). Catalysed by branched-chain amino acid aminotransferase: ilvE.
- L-3-Aminoisobutanoate <=> (S)-Methylmalonate semialdehyde. L-Alanine + (S)-Methylmalonate semialdehyde <=> Pyruvate + L-3-Aminoisobutanoate (R04187, EC 2.6.1.18). Catalysed by beta-alanine--pyruvate transaminase: AK34_2259, AK34_4080.

Name of this pathway: Valine, leucine and isoleucine degradation - Burkholderia dolosa
KEGG pathway bdl00280
Class: Metabolism > Amino acid metabolism
